MapMan bin: Photosynthesis > photophosphorylation > cyclic electron flow > PGR5-PGRL1 complex > component PGRL1
Species: Calamus simplicifolius
Database: MapMan bin assignment (PLAZA 5.0)
Identifier: 1.1.6.1.2
Parent bin: Photosynthesis > photophosphorylation > cyclic electron flow > PGR5-PGRL1 complex

Genes assigned to this bin (2):
- CALSI_Maker00015076
- CALSI_Maker00050555
